A KEGG organism pathway
Organism: Psychrobacillus psychrotolerans (Prokaryotes > Bacteria > Bacilli > Psychrobacillus)
Derived from the reference map by orthology, which does not show that the pathway is active here.
Only part of this genome's gene assignments is listed here.

[Reactions]
- Enzyme N6-(dihydrolipoyl)lysine => Enzyme N6-(lipoyl)lysine. Enzyme N6-(dihydrolipoyl)lysine + NAD+ <=> Enzyme N6-(lipoyl)lysine + NADH + H+ (R07618, EC 1.8.1.4). Catalysed by dihydrolipoyl dehydrogenase: lpdA (ACN6MU_07105).

Name of this pathway: Lysine degradation - Psychrobacillus psychrotolerans
KEGG pathway ppst00310
Class: Metabolism > Amino acid metabolism
